Pathway: DNA replication - Geoglobus acetivorans
KEGG pathway gac03030
Organism: Geoglobus acetivorans (Prokaryotes > Archaea > Methanobacteriota > Geoglobus)
Projected from a reference pathway through KEGG orthologs, so not all of it need apply to this organism.
Class: Genetic Information Processing > Replication and repair

## Genes
- GACE_0413: DNA polymerase III epsilon subunit [K02342; EC 2.7.7.7]
- GACE_1988: DNA polymerase III epsilon subunit [K02342; EC 2.7.7.7]
- GACE_2088: DNA primase [K02316; EC 2.7.7.101]
- GACE_0324: Ribonuclease HII [K03470; EC 3.1.26.4]
- GACE_0743: Archaeal DNA polymerase I [K02319; EC 2.7.7.7]
- GACE_0366: Archaeal DNA polymerase II small subunit [K02323; EC 2.7.7.7]
- GACE_2051: Archaeal DNA polymerase II large subunit [K02322; EC 2.7.7.7]
- GACE_0237: DNA replication helicase protein MCM [K10726; EC 5.6.2.3]
- GACE_0521: DNA primase small subunit [K02683; EC 2.7.7.102]
- GACE_2249: DNA primase large subunit [K18882]
- GACE_2248: DNA polymerase sliding clamp protein PCNA [K04802]
- GACE_0879: DNA polymerase sliding clamp protein PCNA [K04802]
- GACE_1052: Replication factor C small subunit [K04801]
- GACE_0629: Replication factor C large subunit [K04800]
- GACE_1321: Flap structure-specific endonuclease [K04799; EC 3.1.-.-]
- GACE_1561: ATP-dependent DNA ligase [K10747; EC 6.5.1.1, 6.5.1.6, 6.5.1.7]
